# Ubiquinone and other terpenoid-quinone biosynthesis - Mucilaginibacter jinjuensis
KEGG pathway mjj00130
Organism: Mucilaginibacter jinjuensis (Prokaryotes > Bacteria > Bacteroidota > Mucilaginibacter)
The steps and any description are KEGG's general ones. This genome's genes are matched to them by orthology.
Class: Metabolism > Metabolism of cofactors and vitamins

## Menaquinone biosynthesis, futalosine pathway (module M00930, partly present)
(1) Chorismate => 3-[(1-Carboxyvinyl)oxy]benzoate. Chorismate <=> 3-[(1-Carboxyvinyl)oxy]benzoate + H2O (R10666, EC 4.2.1.151). Catalysed by chorismate dehydratase: PQO05_14635.
(2) 3-[(1-Carboxyvinyl)oxy]benzoate => 6-Amino-6-deoxyfutalosine. S-Adenosyl-L-methionine + 3-[(1-Carboxyvinyl)oxy]benzoate + H2O <=> 6-Amino-6-deoxyfutalosine + L-Methionine + HCO3- (R10667, EC 2.5.1.120). Catalysed by aminodeoxyfutalosine synthase: mqnE (PQO05_14625).
(3) 6-Amino-6-deoxyfutalosine => Futalosine. Reaction R10695. No gene is listed for this step.
(4) Futalosine => Dehypoxanthine futalosine. Futalosine + H2O <=> Dehypoxanthine futalosine + Hypoxanthine (R08587, EC 3.2.2.26). Catalysed by futalosine hydrolase: mqnB (PQO05_25305).
(5) Dehypoxanthine futalosine => Cyclic dehypoxanthine futalosine. Dehypoxanthine futalosine + S-Adenosyl-L-methionine <=> Cyclic dehypoxanthine futalosine + 5'-Deoxyadenosine + L-Methionine (R08588, EC 1.21.98.1). Catalysed by cyclic dehypoxanthinyl futalosine synthase: PQO05_19000.
(6) Cyclic dehypoxanthine futalosine => 1,4-Dihydroxy-6-naphthoate. Cyclic dehypoxanthine futalosine <=> 1,4-Dihydroxy-6-naphthoate + Glycerone (R08589, EC 4.1.99.29). Catalysed by 5,8-dihydroxy-2-naphthoate synthase: PQO05_25310.

## Further reactions
  4-Hydroxybenzoate + all-trans-Polyprenyl diphosphate => 4-Hydroxy-3-polyprenylbenzoate. all-trans-Polyprenyl diphosphate + 4-Hydroxybenzoate <=> 4-Hydroxy-3-polyprenylbenzoate + Diphosphate (R05000, EC 2.5.1.39). Catalysed by 4-hydroxybenzoate polyprenyltransferase: ubiA (PQO05_08300).
  2-Methoxy-6-all-trans-polyprenyl-1,4-benzoquinol => 5-Methoxy-2-methyl-3-(all-trans-polyprenyl)benzene-1,4-diol. S-Adenosyl-L-methionine + 2-Methoxy-6-all-trans-polyprenyl-1,4-benzoquinol <=> S-Adenosyl-L-homocysteine + 5-Methoxy-2-methyl-3-(all-trans-polyprenyl)benzene-1,4-diol (R09737, EC 2.1.1.201). Catalysed by demethylmenaquinone methyltransferase / 2-methoxy-6-polyprenyl-1,4-benzoquinol methylase: ubiE (PQO05_08335).
  Demethylmenaquinol => Menaquinol. Demethylmenaquinol + S-Adenosyl-L-methionine <=> Menaquinol + S-Adenosyl-L-homocysteine (R09736, EC 2.1.1.163). Catalysed by demethylmenaquinone methyltransferase / 2-methoxy-6-polyprenyl-1,4-benzoquinol methylase: ubiE.
  4-Hydroxy-3-polyprenylbenzoate => 2-Polyprenylphenol. 2-Polyprenylphenol + CO2 <=> 4-Hydroxy-3-polyprenylbenzoate (R04985, EC 4.1.1.98). Catalysed by 4-hydroxy-3-polyprenylbenzoate decarboxylase: PQO05_21220; flavin prenyltransferase: PQO05_13805.
  Phylloquinone => Phylloquinol. Phylloquinone + NADH + H+ <=> Phylloquinol + NAD+ (R03816, EC 1.6.5.2). Catalysed by NAD(P)H dehydrogenase (quinone): PQO05_00730.
  Menaquinone => Menaquinol. Menaquinone + H+ + NADH <=> Menaquinol + NAD+ (R02964, EC 1.6.5.2). Catalysed by NAD(P)H dehydrogenase (quinone): PQO05_00730.
  3-(4-Hydroxyphenyl)pyruvate => Homogentisate. 3-(4-Hydroxyphenyl)pyruvate + Oxygen <=> Homogentisate + CO2 (R02521, EC 1.13.11.27). Catalysed by 4-hydroxyphenylpyruvate dioxygenase: hppD (PQO05_06415).
  2-Polyprenyl-6-methoxy-1,4-benzoquinone + S-Adenosyl-L-methionine <=> 2-Polyprenyl-3-methyl-6-methoxy-1,4-benzoquinone + S-Adenosyl-L-homocysteine (R08774). Catalysed by demethylmenaquinone methyltransferase / 2-methoxy-6-polyprenyl-1,4-benzoquinol methylase: ubiE.
